MapMan bin: Lipid metabolism > glycerolipid biosynthesis > phosphatidylethanolamine > mitochondrial phosphatidylserine decarboxylation pathway > membrane juxtaposition-dependent route > MICOS complex > component DGS1
Species: Digitaria exilis
Database: MapMan bin assignment (PLAZA 5.0)
Identifier: 5.2.4.3.2.1.3
Parent bin: Lipid metabolism > glycerolipid biosynthesis > phosphatidylethanolamine > mitochondrial phosphatidylserine decarboxylation pathway > membrane juxtaposition-dependent route > MICOS complex

Genes assigned to this bin (2):
- Dexi9A01G0035440
- Dexi9B01G0034110
